# RNA processing > RNA surveillance > exosome complex > associated co-factor activities > poly(A) RNA polymerase (TRF4)

Organism: Lolium perenne
Source: MapMan bin assignment (PLAZA 5.0)

Genes assigned to this bin (1):
- V3.Lp_chr3_0G14600

Identifier: 16.4.1.2.5
Parent bin: RNA processing > RNA surveillance > exosome complex > associated co-factor activities
